A KEGG organism pathway
Organism: Corynebacterium provencense (Prokaryotes > Bacteria > Actinomycetota > Corynebacterium)
Projected from a reference pathway through KEGG orthologs, so not all of it need apply to this organism.

Reactions:
- Acrylamide => Acrylic acid. Acrylic acid + Ammonia <=> Acrylamide + H2O (R05551, EC 3.5.1.4). Catalysed by amidase: amiB2_1 (Csp1_14690), amiB2_2 (Csp1_25370), gatA_2 (Csp1_26700).
- 2-Phenylacetamide => Phenylacetic acid. 2-Phenylacetamide + H2O <=> Phenylacetic acid + Ammonia (R02540, EC 3.5.1.4). Catalysed by amidase: amiB2_1, amiB2_2, gatA_2.

This pathway is Styrene degradation - Corynebacterium provencense.
KEGG pathway cpre00643
Class: Metabolism > Xenobiotics biodegradation and metabolism
